Organism: Spirodela polyrhiza
Source: MapMan bin assignment (PLAZA 5.0)

Genes assigned to this bin (1):
- Spipo32G0013000

MapMan bin: Protein homeostasis > ubiquitin-proteasome system > ubiquitin-fold protein conjugation > Cullin-based ubiquitylation complexes > CUL4-DDB1 E3 ubiquitin ligase complexes > scaffold component CUL4
Identifier: 19.2.2.8.3.1
Parent bin: Protein homeostasis > ubiquitin-proteasome system > ubiquitin-fold protein conjugation > Cullin-based ubiquitylation complexes > CUL4-DDB1 E3 ubiquitin ligase complexes
